Organism: Saccharomyces cerevisiae S288C

Components:
FZO1 (Mitofusin FZO1, UniProt P38297)
SHR5 (Ras modification protein ERF4, UniProt P41912)

Evidence: machine learning method evidence used in automatic assertion (ECO:0008004)

Complex: Predicted complex FZO1-SHR5
Complex Portal accession: CPX-27579